Pathway: Ubiquinone and other terpenoid-quinone biosynthesis - Arsenophonus apicola ArsBeeUS
KEGG pathway aet00130
Organism: Arsenophonus apicola ArsBeeUS (Prokaryotes > Bacteria > Enterobacteria > Arsenophonus)
Derived from the reference map by orthology, which does not show that the pathway is active here.
Only part of this genome's gene assignments is listed here.
Class: Metabolism > Metabolism of cofactors and vitamins

## Menaquinone biosynthesis, chorismate (+ polyprenyl-PP) => menaquinol (module M00116, complete in this genome)
(1) Chorismate <=> Isochorismate (R01717, EC 5.4.4.2). Catalysed by menaquinone-specific isochorismate synthase: LDL57_05415.
(2) Isochorismate => 2-Succinyl-5-enolpyruvyl-6-hydroxy-3-cyclohexene-1-carboxylate. Isochorismate + 2-Oxoglutarate <=> 2-Succinyl-5-enolpyruvyl-6-hydroxy-3-cyclohexene-1-carboxylate + CO2 (R08165, EC 2.2.1.9). Catalysed by 2-succinyl-5-enolpyruvyl-6-hydroxy-3-cyclohexene-1-carboxylate synthase: menD (LDL57_05420).
(3) 2-Succinyl-5-enolpyruvyl-6-hydroxy-3-cyclohexene-1-carboxylate => (1R,6R)-6-Hydroxy-2-succinylcyclohexa-2,4-diene-1-carboxylate. 2-Succinyl-5-enolpyruvyl-6-hydroxy-3-cyclohexene-1-carboxylate <=> (1R,6R)-6-Hydroxy-2-succinylcyclohexa-2,4-diene-1-carboxylate + Pyruvate (R08166, EC 4.2.99.20). Catalysed by 2-succinyl-6-hydroxy-2,4-cyclohexadiene-1-carboxylate synthase: menH (LDL57_05425).
(4) (1R,6R)-6-Hydroxy-2-succinylcyclohexa-2,4-diene-1-carboxylate => 2-Succinylbenzoate. 2-Succinylbenzoate + H2O <=> (1R,6R)-6-Hydroxy-2-succinylcyclohexa-2,4-diene-1-carboxylate (R04031, EC 4.2.1.113). Catalysed by o-succinylbenzoate synthase: menC (LDL57_05435).
(5) 2-Succinylbenzoate => 2-Succinylbenzoyl-CoA. ATP + 2-Succinylbenzoate + CoA <=> AMP + Diphosphate + 2-Succinylbenzoyl-CoA (R04030, EC 6.2.1.26). Catalysed by o-succinylbenzoate---CoA ligase: menE (LDL57_05440).
(6) 2-Succinylbenzoyl-CoA <=> 1,4-Dihydroxy-2-naphthoyl-CoA. 2-Succinylbenzoyl-CoA <=> 1,4-Dihydroxy-2-naphthoyl-CoA + H2O (R07263, EC 4.1.3.36). Catalysed by naphthoate synthase: menB (LDL57_05430).
(7) 1,4-Dihydroxy-2-naphthoyl-CoA => 1,4-Dihydroxy-2-naphthoate. 1,4-Dihydroxy-2-naphthoyl-CoA + H2O <=> 1,4-Dihydroxy-2-naphthoate + CoA (R07262, EC 3.1.2.28). Catalysed by 1,4-dihydroxy-2-naphthoyl-CoA hydrolase: LDL57_07335.
(8) 1,4-Dihydroxy-2-naphthoate + all-trans-Polyprenyl diphosphate => Demethylmenaquinol. all-trans-Polyprenyl diphosphate + 1,4-Dihydroxy-2-naphthoate <=> Demethylmenaquinol + Diphosphate + CO2 (R10757, EC 2.5.1.74). Catalysed by 1,4-dihydroxy-2-naphthoate polyprenyltransferase: LDL57_15230.
(9) Demethylmenaquinol => Menaquinol. Demethylmenaquinol + S-Adenosyl-L-methionine <=> Menaquinol + S-Adenosyl-L-homocysteine (R09736, EC 2.1.1.163). Catalysed by demethylmenaquinone methyltransferase / 2-methoxy-6-polyprenyl-1,4-benzoquinol methylase: ubiE (LDL57_13235).

## Ubiquinone biosynthesis, prokaryotes, chorismate (+ polyprenyl-PP) => ubiquinol (module M00117, complete in this genome)
(1) Chorismate <=> 4-Hydroxybenzoate. 4-Hydroxybenzoate + Pyruvate <=> Chorismate (R01302, EC 4.1.3.40). Catalysed by chorismate lyase: ubiC (LDL57_14305).
(2) 4-Hydroxybenzoate + all-trans-Polyprenyl diphosphate => 4-Hydroxy-3-polyprenylbenzoate. all-trans-Polyprenyl diphosphate + 4-Hydroxybenzoate <=> 4-Hydroxy-3-polyprenylbenzoate + Diphosphate (R05000, EC 2.5.1.39). Catalysed by 4-hydroxybenzoate polyprenyltransferase: ubiA (LDL57_14300).
(3) 4-Hydroxy-3-polyprenylbenzoate => 2-Polyprenylphenol. 2-Polyprenylphenol + CO2 <=> 4-Hydroxy-3-polyprenylbenzoate (R04985, EC 4.1.1.98). Catalysed by 4-hydroxy-3-polyprenylbenzoate decarboxylase: ubiD (LDL57_13195); flavin prenyltransferase: LDL57_04840.
(4) 2-Polyprenylphenol => 2-Polyprenyl-6-hydroxyphenol. 2-Polyprenylphenol + NADPH + H+ + Oxygen <=> 2-Polyprenyl-6-hydroxyphenol + NADP+ + H2O (R08768, EC 1.14.13.240). Catalysed by 2-polyprenylphenol 6-hydroxylase: ubiI (LDL57_11565).
(5) 2-Polyprenyl-6-hydroxyphenol => 2-Polyprenyl-6-methoxyphenol. 2-Polyprenyl-6-hydroxyphenol + S-Adenosyl-L-methionine <=> 2-Polyprenyl-6-methoxyphenol + S-Adenosyl-L-homocysteine (R08769, EC 2.1.1.222). Catalysed by 2-polyprenyl-6-hydroxyphenyl methylase / 3-demethylubiquinone-9 3-methyltransferase: ubiG (LDL57_05480).
(6) 2-Polyprenyl-6-methoxyphenol => 2-Methoxy-6-all-trans-polyprenyl-1,4-benzoquinol. 2-Polyprenyl-6-methoxyphenol + Oxygen <=> 2-Methoxy-6-all-trans-polyprenyl-1,4-benzoquinol + H2O (R12658, EC 1.14.13.-). Catalysed by 2-octaprenyl-6-methoxyphenol hydroxylase: ubiH (LDL57_11570).
(7) 2-Methoxy-6-all-trans-polyprenyl-1,4-benzoquinol => 5-Methoxy-2-methyl-3-(all-trans-polyprenyl)benzene-1,4-diol. S-Adenosyl-L-methionine + 2-Methoxy-6-all-trans-polyprenyl-1,4-benzoquinol <=> S-Adenosyl-L-homocysteine + 5-Methoxy-2-methyl-3-(all-trans-polyprenyl)benzene-1,4-diol (R09737, EC 2.1.1.201). Catalysed by demethylmenaquinone methyltransferase / 2-methoxy-6-polyprenyl-1,4-benzoquinol methylase: ubiE.
(8) 5-Methoxy-2-methyl-3-(all-trans-polyprenyl)benzene-1,4-diol => 3-Demethylubiquinol. 5-Methoxy-2-methyl-3-(all-trans-polyprenyl)benzene-1,4-diol + Reduced acceptor + Oxygen <=> 3-Demethylubiquinol + Acceptor + H2O (R12067, EC 1.14.99.60). Catalysed by 3-demethoxyubiquinol 3-hydroxylase: ubiF (LDL57_10805).
(9) 3-Demethylubiquinol => Ubiquinol. S-Adenosyl-L-methionine + 3-Demethylubiquinol <=> S-Adenosyl-L-homocysteine + Ubiquinol (R12657, EC 2.1.1.64). Catalysed by 2-polyprenyl-6-hydroxyphenyl methylase / 3-demethylubiquinone-9 3-methyltransferase: ubiG.

## Further reactions
- Links 2-Polyprenyl-3-methyl-6-methoxy-1,4-benzoquinone and 2-Polyprenyl-3-methyl-5-hydroxy-6-methoxy-1,4-benzoquinone. 2-Polyprenyl-3-methyl-6-methoxy-1,4-benzoquinone + Reduced acceptor + Oxygen <=> 2-Polyprenyl-3-methyl-5-hydroxy-6-methoxy-1,4-benzoquinone + Acceptor + H2O (R08775, EC 1.14.13.-). Catalysed by 3-demethoxyubiquinol 3-hydroxylase: ubiF.
- 2-Polyprenyl-6-methoxyphenol + Oxygen <=> 2-Polyprenyl-6-methoxy-1,4-benzoquinone + H2O (R08773, EC 1.14.13.-). Catalysed by 2-octaprenyl-6-methoxyphenol hydroxylase: ubiH.
- 2-Polyprenyl-6-methoxy-1,4-benzoquinone + S-Adenosyl-L-methionine <=> 2-Polyprenyl-3-methyl-6-methoxy-1,4-benzoquinone + S-Adenosyl-L-homocysteine (R08774). Catalysed by demethylmenaquinone methyltransferase / 2-methoxy-6-polyprenyl-1,4-benzoquinol methylase: ubiE.

## Modules complete in this genome
- Menaquinone biosynthesis, chorismate (+ polyprenyl-PP) => menaquinol (M00116)
- Ubiquinone biosynthesis, prokaryotes, chorismate (+ polyprenyl-PP) => ubiquinol (M00117)
